A KEGG organism pathway
Organism: Corynebacterium sp. SCR221107 (Prokaryotes > Bacteria > Actinomycetota > Corynebacterium)
The steps and any description are KEGG's general ones. This genome's genes are matched to them by orthology.

[Interactions and regulation (reference wiring, genes placed by orthology)]
* PAB09_05860 [iscS]/PAB09_06215 [iscS] activates PAB09_02990 [TST]/PAB09_05590 [TST]/PAB09_11675 [TST].
* PAB09_05860 [iscS]/PAB09_06215 [iscS] activates PAB09_08445 [moeZR].

[Genes]
* PAB09_05860: cysteine desulfurase family protein [K04487; EC 2.8.1.7]
* PAB09_06215: cysteine desulfurase family protein [K04487; EC 2.8.1.7]
* PAB09_02990: sulfurtransferase [K01011; EC 2.8.1.1, 2.8.1.2]
* PAB09_05590: sulfurtransferase [K01011; EC 2.8.1.1, 2.8.1.2]
* PAB09_11675: sulfurtransferase [K01011; EC 2.8.1.1, 2.8.1.2]
* mnmA (PAB09_05885): (GenBank) tRNA 2-thiouridine(34) synthase MnmA [K00566; EC 2.8.1.13]
* PAB09_08445: ThiF family adenylyltransferase [K21147; EC 2.7.7.80, 2.7.7.-, 2.8.1.11, 2.8.1.-]
* thiS (PAB09_08435): (GenBank) sulfur carrier protein ThiS [K03154]

Name of this pathway: Sulfur relay system - Corynebacterium sp. SCR221107
KEGG pathway cors04122
Class: Genetic Information Processing > Folding, sorting and degradation
